# Fructose and mannose metabolism - Actinomyces israelii
KEGG pathway air00051
Organism: Actinomyces israelii (Prokaryotes > Bacteria > Actinomycetota > Actinomyces)
Projected from a reference pathway through KEGG orthologs, so not all of it need apply to this organism.
Class: Metabolism > Carbohydrate metabolism

GDP-Man biosynthesis, Fru-6P => GDP-Man (module M01000, complete in this genome):
(1) D-Fructose 6-phosphate <=> D-Mannose 6-phosphate. D-Mannose 6-phosphate <=> D-Fructose 6-phosphate (R00772, EC 5.3.1.8). Catalysed by mannose-6-phosphate isomerase: manA (NCTC12972_00211).
(2) D-Mannose 6-phosphate <=> D-Mannose 1-phosphate (R01818, EC 5.4.2.8). Catalysed by phosphomannomutase: NCTC12972_00352, NCTC12972_01240.
(3) D-Mannose 1-phosphate => GDP-mannose. GTP + D-Mannose 1-phosphate <=> Diphosphate + GDP-mannose (R00885, EC 2.7.7.13). Catalysed by mannose-1-phosphate guanylyltransferase: manC1 (NCTC12972_00345).

Further reactions:
- D-Fructose => D-Fructose 6-phosphate. ATP + D-Fructose <=> ADP + D-Fructose 6-phosphate (R00760, EC 2.7.1.4). Catalysed by fructokinase: iolC_1 (NCTC12972_00063).
- D-Fructose 6-phosphate => D-Fructose 1,6-bisphosphate. ATP + D-Fructose 6-phosphate <=> ADP + D-Fructose 1,6-bisphosphate (R00756, EC 2.7.1.11). Catalysed by 6-phosphofructokinase 1: pfkA (NCTC12972_00306); ATP-dependent phosphofructokinase / diphosphate-dependent phosphofructokinase: pfkA1 (NCTC12972_00842).
- D-Fructose 6-phosphate <=> D-Fructose 1,6-bisphosphate. Diphosphate + D-Fructose 6-phosphate <=> Orthophosphate + D-Fructose 1,6-bisphosphate (R00764, EC 2.7.1.90). Catalysed by diphosphate-dependent phosphofructokinase: pfp (NCTC12972_00975); ATP-dependent phosphofructokinase / diphosphate-dependent phosphofructokinase: pfkA1.
- D-Fructose 1,6-bisphosphate <=> D-Glyceraldehyde 3-phosphate. D-Fructose 1,6-bisphosphate <=> Glycerone phosphate + D-Glyceraldehyde 3-phosphate (R01068, EC 4.1.2.13). Catalysed by fructose-bisphosphate aldolase, class II: kbaY (NCTC12972_01081), fba (NCTC12972_01672).
- D-Glyceraldehyde 3-phosphate <=> Glycerone phosphate (R01015, EC 5.3.1.1). Catalysed by triosephosphate isomerase (TIM): tpiA (NCTC12972_00877).
- D-Fructose 1-phosphate <=> Glycerone phosphate + D-Glyceraldehyde (R02568, EC 4.1.2.13). Catalysed by fructose-bisphosphate aldolase, class II: kbaY, fba.
- D-Allose 6-phosphate <=> D-Allulose 6-phosphate (R09030, EC 5.3.1.6). Catalysed by ribose 5-phosphate isomerase B: rpiB (NCTC12972_01225).

Modules complete in this genome:
- GDP-Man biosynthesis, Fru-6P => GDP-Man (M01000)
